Phytohormone action > auxin > transport > polar auxin transport > regulatory kinase (PINOID)
Lupinus albus, MapMan bin assignment (PLAZA 5.0)

Identifier: 11.2.4.1.2
Parent bin: Phytohormone action > auxin > transport > polar auxin transport

Genes assigned to this bin (3):
- Lalb_Chr12g0197791
- Lalb_Chr15g0086711
- Lalb_Chr18g0055241
